Pathway: Lipopolysaccharide biosynthesis - Stenotrophomonas oahuensis
KEGG pathway sou00540
Organism: Stenotrophomonas oahuensis (Prokaryotes > Bacteria > other Gammaproteobacteria > Stenotrophomonas)
Projected from a reference pathway through KEGG orthologs, so not all of it need apply to this organism.
Class: Metabolism > Glycan biosynthesis and metabolism

KDO2-lipid A biosynthesis, Raetz pathway, LpxL-LpxM type (module M00060, partly present):
1. UDP-N-acetyl-alpha-D-glucosamine => UDP-3-O-(3-hydroxytetradecanoyl)-N-acetylglucosamine. (3R)-3-Hydroxytetradecanoyl-[acyl-carrier protein] + UDP-N-acetyl-alpha-D-glucosamine <=> Acyl-carrier protein + UDP-3-O-(3-hydroxytetradecanoyl)-N-acetylglucosamine (R04567, EC 2.3.1.129). Catalysed by UDP-N-acetylglucosamine acyltransferase: lpxA (PDM29_13840).
2. UDP-3-O-(3-hydroxytetradecanoyl)-N-acetylglucosamine => UDP-3-O-(3-hydroxytetradecanoyl)-D-glucosamine. UDP-3-O-(3-hydroxytetradecanoyl)-N-acetylglucosamine + H2O <=> UDP-3-O-(3-hydroxytetradecanoyl)-D-glucosamine + Acetate (R04587, EC 3.5.1.108). Catalysed by UDP-3-O-[3-hydroxymyristoyl] N-acetylglucosamine deacetylase: lpxC (PDM29_10810).
3. UDP-3-O-(3-hydroxytetradecanoyl)-D-glucosamine => UDP-2,3-bis(3-hydroxytetradecanoyl)glucosamine. UDP-3-O-(3-hydroxytetradecanoyl)-D-glucosamine + (3R)-3-Hydroxytetradecanoyl-[acyl-carrier protein] <=> UDP-2,3-bis(3-hydroxytetradecanoyl)glucosamine + Acyl-carrier protein (R04550, EC 2.3.1.191). Catalysed by UDP-3-O-[3-hydroxymyristoyl] glucosamine N-acyltransferase: lpxD (PDM29_13850).
4. UDP-2,3-bis(3-hydroxytetradecanoyl)glucosamine => Lipid X. UDP-2,3-bis(3-hydroxytetradecanoyl)glucosamine + H2O <=> UMP + Lipid X (R04549, EC 3.6.1.54). Catalysed by UDP-2,3-diacylglucosamine hydrolase: lpxH (PDM29_11785).
5. UDP-2,3-bis(3-hydroxytetradecanoyl)glucosamine + Lipid X => Lipid A disaccharide. UDP-2,3-bis(3-hydroxytetradecanoyl)glucosamine + Lipid X <=> UDP + Lipid A disaccharide (R04606, EC 2.4.1.182). Catalysed by lipid-A-disaccharide synthase: lpxB (PDM29_13835).
6. Lipid A disaccharide => 2,3,2'3'-Tetrakis(3-hydroxytetradecanoyl)-D-glucosaminyl-1,6-beta-D-glucosamine 1,4'-bisphosphate. ATP + Lipid A disaccharide <=> ADP + 2,3,2'3'-Tetrakis(3-hydroxytetradecanoyl)-D-glucosaminyl-1,6-beta-D-glucosamine 1,4'-bisphosphate (R04657, EC 2.7.1.130). Catalysed by tetraacyldisaccharide 4'-kinase: lpxK (PDM29_14530).
7. 2,3,2'3'-Tetrakis(3-hydroxytetradecanoyl)-D-glucosaminyl-1,6-beta-D-glucosamine 1,4'-bisphosphate => 3-Deoxy-D-manno-octulosonyl-lipid IV(A). 2,3,2'3'-Tetrakis(3-hydroxytetradecanoyl)-D-glucosaminyl-1,6-beta-D-glucosamine 1,4'-bisphosphate + CMP-3-deoxy-D-manno-octulosonate <=> 3-Deoxy-D-manno-octulosonyl-lipid IV(A) + CMP (R04658, EC 2.4.99.12). Catalysed by 3-deoxy-D-manno-octulosonic-acid transferase: waaA (PDM29_03535).
8. 3-Deoxy-D-manno-octulosonyl-lipid IV(A) => KDO2-lipid IVA. 3-Deoxy-D-manno-octulosonyl-lipid IV(A) + CMP-3-deoxy-D-manno-octulosonate <=> KDO2-lipid IVA + CMP (R05074, EC 2.4.99.13). Catalysed by 3-deoxy-D-manno-octulosonic-acid transferase: waaA.
9. KDO2-lipid IVA => Lauroyl-KDO2-lipid IV(A). Dodecanoyl-[acyl-carrier protein] + KDO2-lipid IVA <=> Lauroyl-KDO2-lipid IV(A) + Acyl-carrier protein (R05146, EC 2.3.1.241). Catalysed by Kdo2-lipid IVA lauroyltransferase/acyltransferase: PDM29_03530, PDM29_04600.
10. Lauroyl-KDO2-lipid IV(A) => KDO2-lipid A. Reaction R05075. No gene is listed for this step.

Further reactions:
  1-Dephospho-KDO2-lipid A => 1-PEtN-KDO2-lipid A. Phosphatidylethanolamine + 1-Dephospho-KDO2-lipid A <=> Diacylglycerol + 1-PEtN-KDO2-lipid A (R12202, EC 2.7.8.43). Catalysed by lipid A ethanolaminephosphotransferase: PDM29_17030.
  4'-Dephosphorylated 1-PEtN-KDO-lipid A => H. pylori KDO-lipid A. 4'-Dephosphorylated 1-PEtN-KDO-lipid A + H2O <=> H. pylori KDO-lipid A + (R)-3-(Tetradecanoyloxy)hexadecanoic acid (R12204, EC 3.1.1.-). Catalysed by lipid A 3-O-deacylase: PDM29_04075.
  3-Deoxy-D-manno-octulosonyl-lipid IV(A) => 4-O-Phospho-alpha-Kdo-(2->6)-lipid IVA. 3-Deoxy-D-manno-octulosonyl-lipid IV(A) + ATP <=> 4-O-Phospho-alpha-Kdo-(2->6)-lipid IVA + ADP (R09767, EC 2.7.1.166). Catalysed by 3-deoxy-D-manno-octulosonic acid kinase: PDM29_11985.
  KDO2-lipid A => KDO2-lipid A 1-(2-aminoethyl diphosphate). Phosphatidylethanolamine + KDO2-lipid A <=> Diacylglycerol + KDO2-lipid A 1-(2-aminoethyl diphosphate) (R11555, EC 2.7.8.43). Catalysed by lipid A ethanolaminephosphotransferase: PDM29_17030.
  KDO2-lipid A 1-(2-aminoethyl diphosphate) => KDO2-lipid A 1,4'-bis(2-aminoethyl diphosphate). Phosphatidylethanolamine + KDO2-lipid A 1-(2-aminoethyl diphosphate) <=> Diacylglycerol + KDO2-lipid A 1,4'-bis(2-aminoethyl diphosphate) (R11557, EC 2.7.8.43). Catalysed by lipid A ethanolaminephosphotransferase: PDM29_17030.
  KDO2-lipid A => 3'-O-Deacylated KDO2-lipid A. KDO2-lipid A + H2O <=> 3'-O-Deacylated KDO2-lipid A + (R)-3-(Tetradecanoyloxy)tetradecanoic acid (R12196, EC 3.1.1.-). Catalysed by lipid A 3-O-deacylase: PDM29_04075.
  KDO2-lipid A => (S)-2-Hydroxymyristate-modified lipid A. KDO2-lipid A + 2-Oxoglutarate + Oxygen <=> (S)-2-Hydroxymyristate-modified lipid A + Succinate + CO2 (R12210, EC 1.14.11.-). Catalysed by beta-hydroxylase: PDM29_05675, PDM29_17045.
  Octadecanoyl-[acyl-carrier protein] + H. pylori KDO2-lipid IVA <=> Stearoyl-KDO2-lipid IVA + Acyl-carrier protein (R12193, EC 2.3.1.-). Catalysed by Kdo2-lipid IVA lauroyltransferase/acyltransferase: PDM29_03530, PDM29_04600.
  3-Deoxy-D-manno-octulosonyl-lipid IV(A) + CMP-3-deoxy-D-manno-octulosonate <=> Di[3-deoxy-D-manno-octulosonyl]-lipid IV(A) + CMP (R06285, EC 2.4.99.13). Catalysed by 3-deoxy-D-manno-octulosonic-acid transferase: waaA.

Other genes on the map:
  PDM29_04635: O-antigen ligase family protein [K02847; EC 2.4.99.26]
